Organism: Actinomyces gaoshouyii. Proteins placed by automatic annotation (unreviewed entries).

Member: molybdopterin molybdotransferase (EC 2.10.1.1). Genes: GCM10011612_06200 (A0A8H9H7J8), GCM10011612_00020 (A0A8H9LF02)
  adenylyl-molybdopterin + molybdate = Mo-molybdopterin + AMP + H(+) [RHEA:35047]
Member: GTP 3',8-cyclase (EC 4.1.99.22). Genes: moaA (GCM10011612_06230, A0A8H9H834)
  GTP + AH2 + S-adenosyl-L-methionine = (8S)-3',8-cyclo-7,8-dihydroguanosine 5'-triphosphate + 5'-deoxyadenosine + L-methionine + A + H(+) [RHEA:49576]
Other members. Genes: moaC (GCM10011612_06190, A0A8H9HD10), GCM10011612_06170 (A0A8H9LFK1)

Pathway: molybdopterin biosynthesis (cofactor biosynthesis) in Actinomyces gaoshouyii.
